Solute transport > carrier-mediated transport > CPA superfamily
Ceratophyllum demersum, MapMan bin assignment (PLAZA 5.0)

Identifier: 24.2.8
Parent bin: Solute transport > carrier-mediated transport
Child terms with annotated genes: Solute transport > carrier-mediated transport > CPA superfamily > CPA-1 family (4); Solute transport > carrier-mediated transport > CPA superfamily > CPA-2 family (25)

Solute transport > carrier-mediated transport > CPA superfamily > CPA-1 family (4):
- CDE05G0414
- CDE06G1452
- CDE06G1581
- CDE11G0286

Solute transport > carrier-mediated transport > CPA superfamily > CPA-2 family (25):
CDE01G0347 CDE02G4107 CDE02G4525 CDE03G0416 CDE04G0504 CDE04G1190 CDE04G1612 CDE04G2063 CDE04G2836 CDE04G3474 CDE05G2254 CDE05G2738 CDE06G1001 CDE06G2518 CDE07G0029 CDE07G0111 CDE07G0135 CDE07G0156 CDE07G0650 CDE07G1904 CDE08G1076 CDE09G0497 CDE09G0556 CDE12G0166 CDE12G0666
